Organism: Rosenbergiella nectarea. Proteins placed by automatic annotation (unreviewed entries).

Sub-pathway: isopentenyl diphosphate from 1-deoxy-D-xylulose 5-phosphate
Step 1 of 6: 1-deoxy-D-xylulose-5-phosphate reductoisomerase (EC 1.1.1.267). Genes: dxr (SAMN05216522_101545, A0A1H9E6E7)
  2-C-methyl-D-erythritol 4-phosphate + NADP(+) = 1-deoxy-D-xylulose 5-phosphate + NADPH + H(+) [RHEA:13717]
Step 2 of 6: 2-C-methyl-D-erythritol 4-phosphate cytidylyltransferase (EC 2.7.7.60). Genes: ispD (SAMN05216522_106165, A0A1H9ISC4)
  2-C-methyl-D-erythritol 4-phosphate + CTP + H(+) = 4-CDP-2-C-methyl-D-erythritol + diphosphate [RHEA:13429]
Step 3 of 6: 4-(cytidine 5'-diphospho)-2-C-methyl-D-erythritol kinase (EC 2.7.1.148). Genes: ispE (SAMN05216522_103228, A0A1H9GIG0)
  4-CDP-2-C-methyl-D-erythritol + ATP = 4-CDP-2-C-methyl-D-erythritol 2-phosphate + ADP + H(+) [RHEA:18437]
Step 4 of 6: 2-C-methyl-D-erythritol 2,4-cyclodiphosphate synthase (EC 4.6.1.12). Genes: ispF (SAMN05216522_106164, A0A1H9IS52)
  4-CDP-2-C-methyl-D-erythritol 2-phosphate = 2-C-methyl-D-erythritol 2,4-cyclic diphosphate + CMP [RHEA:23864]
Step 5 of 6: (E)-4-hydroxy-3-methylbut-2-enyl-diphosphate synthase (flavodoxin) (EC 1.17.7.3). Genes: ispG (SAMN05216522_107127, A0A1H9JDR5)
  (2E)-4-hydroxy-3-methylbut-2-enyl diphosphate + oxidized [flavodoxin] + H2O + 2 H(+) = 2-C-methyl-D-erythritol 2,4-cyclic diphosphate + reduced [flavodoxin] [RHEA:43604]
Step 6 of 6: 4-hydroxy-3-methylbut-2-enyl diphosphate reductase (EC 1.17.7.4). Genes: ispH (SAMN05216522_101430, A0A1H9DY15)
  dimethylallyl diphosphate + 2 oxidized [2Fe-2S]-[ferredoxin] + H2O = (2E)-4-hydroxy-3-methylbut-2-enyl diphosphate + 2 reduced [2Fe-2S]-[ferredoxin] + 2 H(+) [RHEA:24825]
  isopentenyl diphosphate + 2 oxidized [2Fe-2S]-[ferredoxin] + H2O = (2E)-4-hydroxy-3-methylbut-2-enyl diphosphate + 2 reduced [2Fe-2S]-[ferredoxin] + 2 H(+) [RHEA:24488]

Pathway: isopentenyl diphosphate biosynthesis via DXP pathway (isoprenoid biosynthesis) in Rosenbergiella nectarea.
